A KEGG organism pathway
Organism: Rivularia sp. PCC 7116 (Prokaryotes > Bacteria > Cyanobacteriota > Rivularia)
Derived from the reference map by orthology, which does not show that the pathway is active here.

Reaction sequence 1:
(1) beta-D-Glucose 6-phosphate => D-Glucono-1,5-lactone 6-phosphate. beta-D-Glucose 6-phosphate + NADP+ <=> D-Glucono-1,5-lactone 6-phosphate + NADPH + H+ (R02736, EC 1.1.1.363, 1.1.1.49). Catalysed by glucose-6-phosphate 1-dehydrogenase: Riv7116_1239. Alternatively: beta-D-Glucose 6-phosphate + NAD+ <=> D-Glucono-1,5-lactone 6-phosphate + NADH + H+ (R10907, EC 1.1.1.363). Catalysed by glucose-6-phosphate 1-dehydrogenase: Riv7116_1239.
(2) D-Glucono-1,5-lactone 6-phosphate => 6-Phospho-D-gluconate. D-Glucono-1,5-lactone 6-phosphate + H2O <=> 6-Phospho-D-gluconate (R02035, EC 3.1.1.31). Catalysed by 6-phosphogluconolactonase: Riv7116_6114.
(3) 6-Phospho-D-gluconate => D-Ribulose 5-phosphate. 6-Phospho-D-gluconate + NADP+ <=> D-Ribulose 5-phosphate + CO2 + NADPH + H+ (R01528, EC 1.1.1.44). Catalysed by 6-phosphogluconate dehydrogenase: Riv7116_4386. Alternatively: 6-Phospho-D-gluconate + NAD+ <=> D-Ribulose 5-phosphate + CO2 + NADH + H+ (R10221, EC 1.1.1.343). Catalysed by 6-phosphogluconate dehydrogenase: Riv7116_4386.
(4) D-Ribulose 5-phosphate <=> D-Xylulose 5-phosphate (R01529, EC 5.1.3.1). Catalysed by ribulose-phosphate 3-epimerase: Riv7116_0398.
(5) From the product of step 3: D-Ribulose 5-phosphate <=> D-Ribose 5-phosphate. D-Ribose 5-phosphate <=> D-Ribulose 5-phosphate (R01056, EC 5.3.1.6). Catalysed by ribose 5-phosphate isomerase A: Riv7116_6838.
(6) D-Ribose 5-phosphate + D-Xylulose 5-phosphate <=> Sedoheptulose 7-phosphate + D-Glyceraldehyde 3-phosphate. Sedoheptulose 7-phosphate + D-Glyceraldehyde 3-phosphate <=> D-Ribose 5-phosphate + D-Xylulose 5-phosphate (R01641, EC 2.2.1.1). Catalysed by transketolase: Riv7116_3625.
(7) Sedoheptulose 7-phosphate + D-Glyceraldehyde 3-phosphate <=> D-Erythrose 4-phosphate + D-Fructose 6-phosphate (R08575, EC 2.2.1.2). Catalysed by transaldolase: Riv7116_1238, Riv7116_2014.
(8) D-Erythrose 4-phosphate + D-Xylulose 5-phosphate <=> D-Fructose 6-phosphate + D-Glyceraldehyde 3-phosphate. D-Fructose 6-phosphate + D-Glyceraldehyde 3-phosphate <=> D-Erythrose 4-phosphate + D-Xylulose 5-phosphate (R01067, EC 2.2.1.1). Catalysed by transketolase: Riv7116_3625.
(9) D-Fructose 6-phosphate <=> alpha-D-Glucose 6-phosphate. alpha-D-Glucose 6-phosphate <=> D-Fructose 6-phosphate (R13199, EC 5.3.1.9). Catalysed by glucose-6-phosphate isomerase: Riv7116_1489.
(10) alpha-D-Glucose 6-phosphate <=> beta-D-Glucose 6-phosphate (R02739, EC 5.3.1.9). Catalysed by glucose-6-phosphate isomerase: Riv7116_1489.

Further reactions:
  D-Fructose 1,6-bisphosphate <=> D-Glyceraldehyde 3-phosphate. D-Fructose 1,6-bisphosphate <=> Glycerone phosphate + D-Glyceraldehyde 3-phosphate (R01068, EC 4.1.2.13). Catalysed by fructose-bisphosphate aldolase, class II: Riv7116_0444; fructose-bisphosphate aldolase, class I: Riv7116_4062.
  2-Dehydro-3-deoxy-6-phospho-D-gluconate <=> D-Glyceraldehyde 3-phosphate + Pyruvate (R05605, EC 4.1.2.14). Catalysed by 2-dehydro-3-deoxyphosphogluconate aldolase / (4S)-4-hydroxy-2-oxoglutarate aldolase: Riv7116_0344.
  D-Ribose 5-phosphate <=> 5-Phospho-alpha-D-ribose 1-diphosphate. ATP + D-Ribose 5-phosphate <=> AMP + 5-Phospho-alpha-D-ribose 1-diphosphate (R01049, EC 2.7.6.1). Catalysed by ribose-phosphate pyrophosphokinase: Riv7116_6553.
  D-Xylulose 5-phosphate => D-Glyceraldehyde 3-phosphate. D-Xylulose 5-phosphate + Orthophosphate <=> Acetyl phosphate + D-Glyceraldehyde 3-phosphate + H2O (R01621, EC 4.1.2.9). Catalysed by xylulose-5-phosphate/fructose-6-phosphate phosphoketolase: Riv7116_2021.
  D-Fructose 1,6-bisphosphate => D-Fructose 6-phosphate. D-Fructose 1,6-bisphosphate + H2O <=> D-Fructose 6-phosphate + Orthophosphate (R00762, EC 3.1.3.11). Catalysed by fructose-1,6-bisphosphatase I: Riv7116_1237; fructose-1,6-bisphosphatase II / sedoheptulose-1,7-bisphosphatase: Riv7116_1476.
  alpha-D-Glucose 6-phosphate <=> beta-D-Fructose 6-phosphate (R02740, EC 5.3.1.9). Catalysed by glucose-6-phosphate isomerase: Riv7116_1489.
  D-Gluconic acid => 6-Phospho-D-gluconate. ATP + D-Gluconic acid <=> ADP + 6-Phospho-D-gluconate (R01737, EC 2.7.1.12). Catalysed by gluconokinase: Riv7116_6073.
  D-Glucono-1,5-lactone => D-Gluconic acid. D-Glucono-1,5-lactone + H2O <=> D-Gluconic acid (R01519, EC 3.1.1.17). Catalysed by gluconolactonase: Riv7116_3288.
  D-Ribose <=> D-Ribose 5-phosphate. ATP + D-Ribose <=> ADP + D-Ribose 5-phosphate (R01051, EC 2.7.1.15). Catalysed by ribokinase: Riv7116_1427.
  alpha-D-Ribose 1-phosphate <=> D-Ribose 5-phosphate (R01057, EC 5.4.2.2). Catalysed by phosphoglucomutase: Riv7116_4156.
  beta-D-Glucose <=> D-Glucono-1,5-lactone. beta-D-Glucose + NAD+ <=> D-Glucono-1,5-lactone + NADH + H+ (R01520, EC 1.1.1.47). Catalysed by glucose 1-dehydrogenase: Riv7116_2740, Riv7116_4408, Riv7116_5340.
  beta-D-Glucose <=> D-Glucono-1,5-lactone. beta-D-Glucose + NADP+ <=> D-Glucono-1,5-lactone + NADPH + H+ (R01521, EC 1.1.1.47). Catalysed by glucose 1-dehydrogenase: Riv7116_2740, Riv7116_4408, Riv7116_5340.
  2-Deoxy-D-ribose 5-phosphate <=> D-Glyceraldehyde 3-phosphate. 2-Deoxy-D-ribose 5-phosphate <=> D-Glyceraldehyde 3-phosphate + Acetaldehyde (R01066, EC 4.1.2.4). Catalysed by deoxyribose-phosphate aldolase: Riv7116_2679.
  Deoxyribose <=> 2-Deoxy-D-ribose 5-phosphate. 2-Deoxy-D-ribose 5-phosphate + ADP <=> Deoxyribose + ATP (R02750, EC 2.7.1.15). Catalysed by ribokinase: Riv7116_1427.

This pathway is Pentose phosphate pathway - Rivularia sp. PCC 7116.
KEGG pathway riv00030
Class: Metabolism > Carbohydrate metabolism

The pentose phosphate pathway is a process of glucose turnover that produces NADPH as reducing equivalents and pentoses as essential parts of nucleotides. There are two different phases in the pathway. One is irreversible oxidative phase in which glucose-6P is converted to ribulose-5P by oxidative decarboxylation, and NADPH is generated. The other is reversible non-oxidative phase in which phosphorylated sugars are interconverted to generate xylulose-5P, ribulose-5P, and ribose-5P. Phosphoribosyl pyrophosphate (PRPP) formed from ribose-5P is an activated compound used in the biosynthesis of histidine and purine/pyrimidine nucleotides. This pathway map also shows the Entner-Doudoroff pathway where 6-P-gluconate is dehydrated and then cleaved into pyruvate and glyceraldehyde-3P.

Modules complete in this genome:
  Pentose phosphate pathway (Pentose phosphate cycle) (M00004)
  PRPP biosynthesis, ribose-5P => PRPP (M00005)
  Pentose phosphate pathway, oxidative phase, glucose-6P => ribulose-5P (M00006)
  Pentose phosphate pathway, non-oxidative phase, fructose-6P => ribose-5P (M00007)
